One subsystem of AGORA2 Clostridioides difficile ERR2221219, a genome-scale metabolic model of Clostridioides difficile ERR2221219, version 2.01: 11 reactions and 10 genes.

- N6-(1,2-Dicarboxyethyl)-AMP <-> AMP + Fumarate in the cytosol. adenylsuccinate lyase (EC 4.3.2.2), encoded by ERR2221219.contigs.RAST.CDS.444. Rhea 16856; KEGG R01083; MetaNetX MNXR95493.
- (S)-2-[5-Amino-1-(5-phospho-D-ribosyl)imidazole-4-carboxamido]succinate <-> 5-Amino-1-(5-Phospho-D-ribosyl)imidazole-4-carboxamide + Fumarate in the cytosol. adenylosuccinate lyase (EC 4.3.2.2), encoded by ERR2221219.contigs.RAST.CDS.444. MetaNetX MNXR95494.
- 10-Formyltetrahydrofolate + 5-Amino-1-(5-Phospho-D-ribosyl)imidazole-4-carboxamide <-> 5-Formamido-1-(5-phospho-D-ribosyl)imidazole-4-carboxamide + 5,6,7,8-Tetrahydrofolate in the cytosol. Phosphoribosylaminoimidazolecarboxamide Formyltransferase (EC 2.1.2.3), encoded by ERR2221219.contigs.RAST.CDS.544 and ERR2221219.contigs.RAST.CDS.544. Rhea 22195; KEGG R04560; MetaNetX MNXR95639.
- H2O + IMP <-> 5-Formamido-1-(5-phospho-D-ribosyl)imidazole-4-carboxamide in the cytosol. IMP Cyclohydrolase (EC 2.1.2.3, 3.5.4.10), encoded by ERR2221219.contigs.RAST.CDS.544 and ERR2221219.contigs.RAST.CDS.544. Rhea 18448; KEGG R01127; MetaNetX MNXR100783.
- L-glutamine + H2O + 5-Phospho-alpha-D-ribose 1-diphosphate -> L-glutamate + Diphosphate + 5-Phospho-beta-D-ribosylamine in the cytosol. Glutamine Phosphoribosyldiphosphate Amidotransferase (EC 2.4.2.14), encoded by ERR2221219.contigs.RAST.CDS.2424 or ERR2221219.contigs.RAST.CDS.541. Rhea 14908; KEGG R01072; MetaNetX MNXR100287.
- ATP + Glycine + 5-Phospho-beta-D-ribosylamine -> ADP + N1-(5-Phospho-D-ribosyl)glycinamide + H+ + phosphate in the cytosol. phosphoribosylglycinamide synthetase (EC 6.3.4.13), encoded by ERR2221219.contigs.RAST.CDS.545. MetaNetX MNXR69784.
- 10-Formyltetrahydrofolate + N1-(5-Phospho-D-ribosyl)glycinamide -> N2-Formyl-N1-(5-phospho-D-ribosyl)glycinamide + H+ + 5,6,7,8-Tetrahydrofolate in the cytosol. phosphoribosylglycinamide formyltransferase, irreversible (EC 2.1.2.2), encoded by ERR2221219.contigs.RAST.CDS.543. MetaNetX MNXR2551.
- ATP + N2-Formyl-N1-(5-phospho-D-ribosyl)glycinamide + L-glutamine + H2O -> ADP + 2-(Formamido)-N1-(5-phospho-D-ribosyl)acetamidine + L-glutamate + H+ + phosphate in the cytosol. Phosphoribosylformylglycinamidine Synthase (EC 6.3.5.3), encoded by ERR2221219.contigs.RAST.CDS.546 and unknown gene and ERR2221219.contigs.RAST.CDS.546. MetaNetX MNXR103165.
- ATP + 2-(Formamido)-N1-(5-phospho-D-ribosyl)acetamidine -> ADP + 5-amino-1-(5-phospho-D-ribosyl)imidazole + 2 H+ + phosphate in the cytosol. phosphoribosylaminoimidazole synthase (EC 6.3.3.1), encoded by ERR2221219.contigs.RAST.CDS.542. MetaNetX MNXR103157.
- 5-amino-1-(5-phospho-D-ribosyl)imidazole + ATP + Bicarbonate -> 5-amino-1-(5-phospho-D-ribosyl)imidazole-4-carboxylate + ADP + H+ + phosphate in the cytosol. Phosphoribosylaminoimidazole carboxylase (EC 4.1.1.21), encoded by unknown gene and ERR2221219.contigs.RAST.CDS.539. MetaNetX MNXR79878.
- 5-amino-1-(5-phospho-D-ribosyl)imidazole-4-carboxylate + L-aspartate + ATP -> (S)-2-[5-Amino-1-(5-phospho-D-ribosyl)imidazole-4-carboxamido]succinate + ADP + H+ + phosphate in the cytosol. phosphoribosylaminoimidazolesuccinocarboxamide synthase (EC 6.3.2.6), encoded by ERR2221219.contigs.RAST.CDS.540. MetaNetX MNXR103158.

Genes: ERR2221219.contigs.RAST.CDS.444, ERR2221219.contigs.RAST.CDS.544, ERR2221219.contigs.RAST.CDS.539, ERR2221219.contigs.RAST.CDS.543, ERR2221219.contigs.RAST.CDS.2424, ERR2221219.contigs.RAST.CDS.541, ERR2221219.contigs.RAST.CDS.545, ERR2221219.contigs.RAST.CDS.542, ERR2221219.contigs.RAST.CDS.540, ERR2221219.contigs.RAST.CDS.546

Subsystem: Purine synthesis